A KEGG organism pathway
Organism: Australozyma saopauloensis (Eukaryotes > Fungi > Ascomycetes > Pichiomycetes)
Derived from the reference map by orthology, which does not show that the pathway is active here.

Reaction sequence 1
1) beta-D-Glucose 6-phosphate => D-Glucono-1,5-lactone 6-phosphate. beta-D-Glucose 6-phosphate + NADP+ <=> D-Glucono-1,5-lactone 6-phosphate + NADPH + H+ (R02736, EC 1.1.1.363, 1.1.1.49). Catalysed by glucose-6-phosphate 1-dehydrogenase: ZWF1 (88175796). Alternatively: beta-D-Glucose 6-phosphate + NAD+ <=> D-Glucono-1,5-lactone 6-phosphate + NADH + H+ (R10907, EC 1.1.1.363). Catalysed by glucose-6-phosphate 1-dehydrogenase: ZWF1.
2) D-Glucono-1,5-lactone 6-phosphate => 6-Phospho-D-gluconate. D-Glucono-1,5-lactone 6-phosphate + H2O <=> 6-Phospho-D-gluconate (R02035, EC 3.1.1.31). Catalysed by 6-phosphogluconolactonase: SOL3 (88173312), PUMCH_002823 (88173887).
3) 6-Phospho-D-gluconate => D-Ribulose 5-phosphate. 6-Phospho-D-gluconate + NADP+ <=> D-Ribulose 5-phosphate + CO2 + NADPH + H+ (R01528, EC 1.1.1.44). Catalysed by 6-phosphogluconate dehydrogenase: GND1 (88173732). Alternatively: 6-Phospho-D-gluconate + NAD+ <=> D-Ribulose 5-phosphate + CO2 + NADH + H+ (R10221, EC 1.1.1.343). Catalysed by 6-phosphogluconate dehydrogenase: GND1.
4) D-Ribulose 5-phosphate <=> D-Xylulose 5-phosphate (R01529, EC 5.1.3.1). Catalysed by ribulose-phosphate 3-epimerase: PUMCH_003496 (88174560).
5) From the product of step 3: D-Ribulose 5-phosphate <=> D-Ribose 5-phosphate. D-Ribose 5-phosphate <=> D-Ribulose 5-phosphate (R01056, EC 5.3.1.6). Catalysed by ribose 5-phosphate isomerase A: RKI1 (88176022).
6) D-Ribose 5-phosphate + D-Xylulose 5-phosphate <=> Sedoheptulose 7-phosphate + D-Glyceraldehyde 3-phosphate. Sedoheptulose 7-phosphate + D-Glyceraldehyde 3-phosphate <=> D-Ribose 5-phosphate + D-Xylulose 5-phosphate (R01641, EC 2.2.1.1). Catalysed by transketolase: TKL1 (88172742).
7) Sedoheptulose 7-phosphate + D-Glyceraldehyde 3-phosphate <=> D-Erythrose 4-phosphate + D-Fructose 6-phosphate (R08575, EC 2.2.1.2). Catalysed by transaldolase: TAL1 (88172581).
8) D-Erythrose 4-phosphate + D-Xylulose 5-phosphate <=> D-Fructose 6-phosphate + D-Glyceraldehyde 3-phosphate. D-Fructose 6-phosphate + D-Glyceraldehyde 3-phosphate <=> D-Erythrose 4-phosphate + D-Xylulose 5-phosphate (R01067, EC 2.2.1.1). Catalysed by transketolase: TKL1.
9) D-Fructose 6-phosphate <=> alpha-D-Glucose 6-phosphate. alpha-D-Glucose 6-phosphate <=> D-Fructose 6-phosphate (R13199, EC 5.3.1.9). Catalysed by glucose-6-phosphate isomerase: PGI1 (88173384).
10) alpha-D-Glucose 6-phosphate <=> beta-D-Glucose 6-phosphate (R02739, EC 5.3.1.9). Catalysed by glucose-6-phosphate isomerase: PGI1.

Reaction sequence 2 (genes listed for only part of it)
1) D-Ribulose 5-phosphate + Formaldehyde <=> D-arabino-Hex-3-ulose 6-phosphate. Reaction R05338. No gene is listed for this step.
2) D-arabino-Hex-3-ulose 6-phosphate <=> D-Fructose 6-phosphate. Reaction R05339. No gene is listed for this step.
3) D-Fructose 6-phosphate => D-Fructose 1,6-bisphosphate. ATP + D-Fructose 6-phosphate <=> ADP + D-Fructose 1,6-bisphosphate (R00756, EC 2.7.1.11). Catalysed by 6-phosphofructokinase 1: PFK2 (88172571), PFK1 (88172750).
4) D-Fructose 1,6-bisphosphate <=> D-Glyceraldehyde 3-phosphate. D-Fructose 1,6-bisphosphate <=> Glycerone phosphate + D-Glyceraldehyde 3-phosphate (R01068, EC 4.1.2.13). Catalysed by fructose-bisphosphate aldolase, class II: FBA1 (88172599).

Further reactions
  D-Ribose 5-phosphate <=> 5-Phospho-alpha-D-ribose 1-diphosphate. ATP + D-Ribose 5-phosphate <=> AMP + 5-Phospho-alpha-D-ribose 1-diphosphate (R01049, EC 2.7.6.1). Catalysed by ribose-phosphate pyrophosphokinase: PUMCH_000808 (88171876), PRS5 (88173196), PUMCH_003240 (88174304), PRS1 (88175749).
  D-Fructose 1,6-bisphosphate => D-Fructose 6-phosphate. D-Fructose 1,6-bisphosphate + H2O <=> D-Fructose 6-phosphate + Orthophosphate (R00762, EC 3.1.3.11). Catalysed by fructose-1,6-bisphosphatase I: FBP1 (88173443).
  alpha-D-Glucose 6-phosphate <=> beta-D-Fructose 6-phosphate (R02740, EC 5.3.1.9). Catalysed by glucose-6-phosphate isomerase: PGI1.
  D-Gluconic acid => 6-Phospho-D-gluconate. ATP + D-Gluconic acid <=> ADP + 6-Phospho-D-gluconate (R01737, EC 2.7.1.12). Catalysed by gluconokinase: PUMCH_004399 (88175459).
  D-Ribose <=> D-Ribose 5-phosphate. ATP + D-Ribose <=> ADP + D-Ribose 5-phosphate (R01051, EC 2.7.1.15). Catalysed by ribokinase: RBK1 (88175132).
  alpha-D-Ribose 1-phosphate <=> D-Ribose 5-phosphate (R01057, EC 5.4.2.2). Catalysed by phosphoglucomutase: PGM2 (88173777), PUMCH_003869 (88174932).
  Deoxyribose <=> 2-Deoxy-D-ribose 5-phosphate. 2-Deoxy-D-ribose 5-phosphate + ADP <=> Deoxyribose + ATP (R02750, EC 2.7.1.15). Catalysed by ribokinase: RBK1.

This pathway is Pentose phosphate pathway - Australozyma saopauloensis.
KEGG pathway asau00030
Class: Metabolism > Carbohydrate metabolism

Modules complete in this genome
  Pentose phosphate pathway (Pentose phosphate cycle) (M00004)
  PRPP biosynthesis, ribose-5P => PRPP (M00005)
  Pentose phosphate pathway, oxidative phase, glucose-6P => ribulose-5P (M00006)
  Pentose phosphate pathway, non-oxidative phase, fructose-6P => ribose-5P (M00007)
